5-phospho-alpha-D-ribose 1-diphosphate biosynthesis in Phaeodactylibacter xiamenensis

Class: Metabolic intermediate biosynthesis. Proteins placed by automatic annotation (unreviewed entries).

Sub-pathway: 5-phospho-alpha-D-ribose 1-diphosphate from D-ribose 5-phosphate (route I)
Step 1 of 1: ribose-phosphate diphosphokinase (EC 2.7.6.1). Genes: prs (IX84_10740, A0A098S6R5)
  D-ribose 5-phosphate + ATP = 5-phospho-alpha-D-ribose 1-diphosphate + AMP + H(+) [RHEA:15609]
